Organism: Actinidia chinensis
Source: MapMan bin assignment (PLAZA 5.0)

Genes assigned to this bin (1):
- Actinidia29523

MapMan bin: Lipid metabolism > glycerolipid biosynthesis > phosphatidylethanolamine > CDP-ethanolamine pathway > serine decarboxylase
Identifier: 5.2.4.1.1
Parent bin: Lipid metabolism > glycerolipid biosynthesis > phosphatidylethanolamine > CDP-ethanolamine pathway
